IMP biosynthesis via de novo pathway in Bifidobacterium reuteri DSM 23975

Class: Purine metabolism. Proteins placed by automatic annotation (unreviewed entries).

Sub-pathway: IMP from 5-formamido-1-(5-phospho-D-ribosyl)imidazole-4-carboxamide
Step 1 of 1: IMP cyclohydrolase (EC 3.5.4.10); phosphoribosylaminoimidazolecarboxamide formyltransferase (EC 2.1.2.3). Genes: purH (BREU_0007, A0A087CUP7)
  IMP + H2O = 5-formamido-1-(5-phospho-D-ribosyl)imidazole-4-carboxamide [RHEA:18445]
  (6R)-10-formyltetrahydrofolate + 5-amino-1-(5-phospho-beta-D-ribosyl)imidazole-4-carboxamide = 5-formamido-1-(5-phospho-D-ribosyl)imidazole-4-carboxamide + (6S)-5,6,7,8-tetrahydrofolate [RHEA:22192]

Sub-pathway: N(1)-(5-phospho-D-ribosyl)glycinamide from 5-phospho-alpha-D-ribose 1-diphosphate
Step 1 of 2: amidophosphoribosyltransferase (EC 2.4.2.14). Genes: purF (BREU_0678, A0A087CXA1)
  5-phospho-beta-D-ribosylamine + L-glutamate + diphosphate = 5-phospho-alpha-D-ribose 1-diphosphate + L-glutamine + H2O [RHEA:14905]
Step 2 of 2: phosphoribosylamine--glycine ligase (EC 6.3.4.13). Genes: purD (BREU_0680, A0A087CXA3)
  5-phospho-beta-D-ribosylamine + glycine + ATP = N(1)-(5-phospho-beta-D-ribosyl)glycinamide + ADP + phosphate + H(+) [RHEA:17453]

Sub-pathway: N(2)-formyl-N(1)-(5-phospho-D-ribosyl)glycinamide from N(1)-(5-phospho-D-ribosyl)glycinamide (formate route)
Step 1 of 1: phosphoribosylglycinamide formyltransferase 2 (EC 6.3.1.21). Genes: purT (BREU_0667, A0A087CX91)
  N(1)-(5-phospho-beta-D-ribosyl)glycinamide + formate + ATP = N(2)-formyl-N(1)-(5-phospho-beta-D-ribosyl)glycinamide + ADP + phosphate + H(+) [RHEA:24829]

Sub-pathway: 5-amino-1-(5-phospho-D-ribosyl)imidazole from N(2)-formyl-N(1)-(5-phospho-D-ribosyl)glycinamide
Step 2 of 2: phosphoribosylformylglycinamidine cyclo-ligase (EC 6.3.3.1). Genes: purM (BREU_0679, A0A087CXA2)
  2-formamido-N(1)-(5-O-phospho-beta-D-ribosyl)acetamidine + ATP = 5-amino-1-(5-phospho-beta-D-ribosyl)imidazole + ADP + phosphate + H(+) [RHEA:23032]

Sub-pathway: 5-amino-1-(5-phospho-D-ribosyl)imidazole-4-carboxylate from 5-amino-1-(5-phospho-D-ribosyl)imidazole (N5-CAIR route)
Step 1 of 2: 5-(carboxyamino)imidazole ribonucleotide synthase (EC 6.3.4.18). Genes: purK (BREU_0703, A0A087CXC6)
  5-amino-1-(5-phospho-beta-D-ribosyl)imidazole + hydrogencarbonate + ATP = 5-carboxyamino-1-(5-phospho-D-ribosyl)imidazole + ADP + phosphate + 2 H(+) [RHEA:19317]
Step 2 of 2: 5-(carboxyamino)imidazole ribonucleotide mutase (EC 5.4.99.18). Genes: purE (BREU_0704, A0A087CXC7)
  5-carboxyamino-1-(5-phospho-D-ribosyl)imidazole + H(+) = 5-amino-1-(5-phospho-D-ribosyl)imidazole-4-carboxylate [RHEA:13193]

Sub-pathway: 5-amino-1-(5-phospho-D-ribosyl)imidazole-4-carboxamide from 5-amino-1-(5-phospho-D-ribosyl)imidazole-4-carboxylate
Step 1 of 2: phosphoribosylaminoimidazolesuccinocarboxamide synthase (EC 6.3.2.6). Genes: purC (BREU_0669, A0A087CX93)
  5-amino-1-(5-phospho-D-ribosyl)imidazole-4-carboxylate + L-aspartate + ATP = (2S)-2-[5-amino-1-(5-phospho-beta-D-ribosyl)imidazole-4-carboxamido]succinate + ADP + phosphate + 2 H(+) [RHEA:22628]
